# RNA biosynthesis > transcriptional regulation > C2C2 transcription factor superfamily > GATA trancription factor families > transcription factor (C-GATA)

Organism: Phyllostachys edulis
Source: MapMan bin assignment (PLAZA 5.0)

Genes assigned to this bin (7):
PH02Gene02762, PH02Gene05398, PH02Gene12546, PH02Gene15703, PH02Gene24756, PH02Gene26040, PH02Gene27241

Identifier: 15.5.1.3.2
Parent bin: RNA biosynthesis > transcriptional regulation > C2C2 transcription factor superfamily > GATA trancription factor families
